# Protein biosynthesis > ribosome biogenesis > small ribosomal subunit (SSU) > SSU proteome > component RPS10

Organism: Miscanthus sinensis
Source: MapMan bin assignment (PLAZA 5.0)

Genes assigned to this bin (4):
Misin05G380500, Misin06G391200, Misin11G078400, MisinT556900

Identifier: 17.1.3.1.11
Parent bin: Protein biosynthesis > ribosome biogenesis > small ribosomal subunit (SSU) > SSU proteome
